# Alanine, aspartate and glutamate metabolism - Hydrogenophaga crassostreae
KEGG pathway hyl00250
Organism: Hydrogenophaga crassostreae (Prokaryotes > Bacteria > Betaproteobacteria > Hydrogenophaga)
Derived from the reference map by orthology, which does not show that the pathway is active here.
Only part of this genome's gene assignments is listed here.
Class: Metabolism > Amino acid metabolism

GABA (gamma-Aminobutyrate) shunt (module M00027, partly present)
Step 1: L-Glutamate => 4-Aminobutanoate. Reaction R00261.
Step 2: 4-Aminobutanoate <=> Succinate semialdehyde. 4-Aminobutanoate + 2-Oxoglutarate <=> Succinate semialdehyde + L-Glutamate (R01648, EC 2.6.1.19). Catalysed by 4-aminobutyrate aminotransferase: LPB072_00465.
Step 3: Succinate semialdehyde => Succinate. Succinate semialdehyde + NAD+ + H2O <=> Succinate + NADH + H+ (R00713, EC 1.2.1.16). Catalysed by succinate-semialdehyde dehydrogenase / glutarate-semialdehyde dehydrogenase: gabD (LPB072_08435). Alternatively: Succinate semialdehyde + NADP+ + H2O <=> Succinate + NADPH + H+ (R00714, EC 1.2.1.16, 1.2.1.79). Catalysed by succinate-semialdehyde dehydrogenase / glutarate-semialdehyde dehydrogenase: gabD.

Further reactions
- L-Glutamate <=> Ammonia + 2-Oxoglutarate. L-Glutamate + NAD+ + H2O <=> 2-Oxoglutarate + Ammonia + NADH + H+ (R00243, EC 1.4.1.2). Catalysed by glutamate dehydrogenase: LPB072_17035.
- L-Glutamate <=> Ammonia + 2-Oxoglutarate. L-Glutamate + NADP+ + H2O <=> 2-Oxoglutarate + Ammonia + NADPH + H+ (R00248, EC 1.4.1.13, 1.4.1.4). Catalysed by glutamate dehydrogenase (NADP+): LPB072_14775; glutamate synthase (NADPH) large chain: LPB072_04745; glutamate synthase (NADPH) small chain: gltD (LPB072_04750).
- L-Glutamine + 2-Oxoglutarate => L-Glutamate. 2 L-Glutamate + NADP+ <=> L-Glutamine + 2-Oxoglutarate + NADPH + H+ (R00114, EC 1.4.1.13). Catalysed by glutamate synthase (NADPH) large chain: LPB072_04745; glutamate synthase (NADPH) small chain: gltD.
- L-Glutamate => L-Glutamine. ATP + L-Glutamate + Ammonia <=> ADP + Orthophosphate + L-Glutamine (R00253, EC 6.3.1.2). Catalysed by glutamine synthetase: LPB072_00425, LPB072_09205, LPB072_09685, LPB072_21910.
- L-Glutamine => Ammonia + L-Glutamate. L-Glutamine + H2O <=> L-Glutamate + Ammonia (R00256, EC 3.5.1.2, 6.3.5.5). Catalysed by glutaminase: LPB072_17470; carbamoyl-phosphate synthase large subunit: LPB072_10585; carbamoyl-phosphate synthase small subunit: LPB072_10570.
- L-Glutamine => Carbamoyl phosphate. 2 ATP + L-Glutamine + HCO3- + H2O <=> 2 ADP + Orthophosphate + L-Glutamate + Carbamoyl phosphate (R00575, EC 6.3.5.5). Catalysed by carbamoyl-phosphate synthase large subunit: LPB072_10585; carbamoyl-phosphate synthase small subunit: LPB072_10570.
- L-Glutamine => D-Glucosamine 6-phosphate. L-Glutamine + D-Fructose 6-phosphate <=> L-Glutamate + D-Glucosamine 6-phosphate (R00768, EC 2.6.1.16). Catalysed by glutamine---fructose-6-phosphate transaminase (isomerizing): LPB072_19665.
- L-Glutamine => 5-Phosphoribosylamine. 5-Phosphoribosylamine + Diphosphate + L-Glutamate <=> L-Glutamine + 5-Phospho-alpha-D-ribose 1-diphosphate + H2O (R01072, EC 2.4.2.14). Catalysed by amidophosphoribosyltransferase: LPB072_05470.
- L-Alanine <=> Pyruvate. L-Alanine + 2-Oxoglutarate <=> Pyruvate + L-Glutamate (R00258, EC 2.6.1.2). Catalysed by alanine-synthesizing transaminase: LPB072_08130.
- L-Aspartate => Oxaloacetate. L-Aspartate + H2O + Oxygen <=> Oxaloacetate + Ammonia + Hydrogen peroxide (R00357, EC 1.4.3.16). Catalysed by L-aspartate oxidase: LPB072_18460.
- L-Asparagine => L-Aspartate. L-Asparagine + H2O <=> L-Aspartate + Ammonia (R00485, EC 3.5.1.1). Catalysed by L-asparaginase: LPB072_12970.
- L-Aspartate <=> L-Asparagine. ATP + L-Aspartate + L-Glutamine + H2O <=> AMP + Diphosphate + L-Asparagine + L-Glutamate (R00578, EC 6.3.5.4). Catalysed by asparagine synthase (glutamine-hydrolysing): LPB072_07055, LPB072_07105.
- L-Aspartate => N6-(1,2-Dicarboxyethyl)-AMP. GTP + IMP + L-Aspartate <=> GDP + Orthophosphate + N6-(1,2-Dicarboxyethyl)-AMP (R01135, EC 6.3.4.4). Catalysed by adenylosuccinate synthase: LPB072_10825.
- N6-(1,2-Dicarboxyethyl)-AMP => Fumarate. N6-(1,2-Dicarboxyethyl)-AMP <=> Fumarate + AMP (R01083, EC 4.3.2.2). Catalysed by adenylosuccinate lyase: LPB072_22405.
- L-Aspartate => N-Carbamoyl-L-aspartate. Carbamoyl phosphate + L-Aspartate <=> Orthophosphate + N-Carbamoyl-L-aspartate (R01397, EC 2.1.3.2). Catalysed by aspartate carbamoyltransferase catalytic subunit: LPB072_19345.
- L-Aspartate => N-(L-Arginino)succinate. ATP + L-Citrulline + L-Aspartate <=> AMP + Diphosphate + N-(L-Arginino)succinate (R01954, EC 6.3.4.5). Catalysed by argininosuccinate synthase: LPB072_05395.
- N-(L-Arginino)succinate => Fumarate. N-(L-Arginino)succinate <=> Fumarate + L-Arginine (R01086, EC 4.3.2.1). Catalysed by argininosuccinate lyase: LPB072_07515.
